Thyroid hormone biosynthesis in Mola mola

Class: Hormone biosynthesis. Proteins placed by automatic annotation (unreviewed entries).

Member: NAD(P)H oxidase (H2O2-forming) (EC 1.6.3.1). Genes: ENSMMOG00000012838.1 (A0A3Q3WWH1)
  NADPH + O2 + H(+) = H2O2 + NADP(+) [RHEA:11260]
  NADH + O2 + H(+) = H2O2 + NAD(+) [RHEA:11264]
Member: NAD(P)H oxidase (H2O2-forming) (EC 1.6.3.1). Genes: ENSMMOG00000012838.1 (A0A3Q4BDG5)
  NADH + O2 + H(+) = H2O2 + NAD(+) [RHEA:11264]
  NADPH + O2 + H(+) = H2O2 + NADP(+) [RHEA:11260]
